A KEGG organism pathway
Organism: Nocardioides panacisoli (Prokaryotes > Bacteria > Actinomycetota > Nocardioides)
Projected from a reference pathway through KEGG orthologs, so not all of it need apply to this organism.

[Reactions]
2-Oxo-3-hydroxy-4-phosphobutanoate <=> O-Phospho-4-hydroxy-L-threonine. O-Phospho-4-hydroxy-L-threonine + 2-Oxoglutarate <=> 2-Oxo-3-hydroxy-4-phosphobutanoate + L-Glutamate (R05085, EC 2.6.1.52). Catalysed by phosphoserine aminotransferase: serC (KUV85_16345).
Pyridoxine phosphate => Pyridoxal phosphate. Pyridoxine phosphate + Oxygen <=> Hydrogen peroxide + Pyridoxal phosphate (R00278, EC 1.4.3.5). Catalysed by pyridoxamine 5'-phosphate oxidase: pdxH (KUV85_16365).
D-Ribose 5-phosphate + D-Glyceraldehyde 3-phosphate + L-Glutamine => Pyridoxal phosphate. D-Ribose 5-phosphate + D-Glyceraldehyde 3-phosphate + L-Glutamine <=> Pyridoxal phosphate + L-Glutamate + 3 H2O + Orthophosphate (R10089, EC 4.3.3.6). Catalysed by pyridoxal 5'-phosphate synthase pdxS subunit: pdxS (KUV85_06000); pyridoxal 5'-phosphate synthase pdxT subunit: pdxT (KUV85_05985).
O-Phospho-4-hydroxy-L-threonine => 4-Hydroxy-L-threonine. O-Phospho-4-hydroxy-L-threonine + H2O <=> 4-Hydroxy-L-threonine + Orthophosphate (R05086, EC 4.2.3.1). Catalysed by threonine synthase: thrC (KUV85_08105), thrC (KUV85_17135).
Pyridoxal => Pyridoxal phosphate. ATP + Pyridoxal <=> ADP + Pyridoxal phosphate (R00174, EC 2.7.1.35). Catalysed by pyridoxine kinase: pdxY (KUV85_17045).
Pyridoxine <=> Pyridoxal. Pyridoxine + Oxygen <=> Pyridoxal + Hydrogen peroxide (R01711, EC 1.4.3.5). Catalysed by pyridoxamine 5'-phosphate oxidase: pdxH.
Pyridoxine => Pyridoxine phosphate. ATP + Pyridoxine <=> ADP + Pyridoxine phosphate (R01909, EC 2.7.1.35). Catalysed by pyridoxine kinase: pdxY.
Pyridoxamine phosphate => Pyridoxal phosphate. Pyridoxamine phosphate + H2O + Oxygen <=> Pyridoxal phosphate + Ammonia + Hydrogen peroxide (R00277, EC 1.4.3.5). Catalysed by pyridoxamine 5'-phosphate oxidase: pdxH.
Pyridoxamine <=> Pyridoxal. Pyridoxamine + H2O + Oxygen <=> Pyridoxal + Ammonia + Hydrogen peroxide (R01710, EC 1.4.3.5). Catalysed by pyridoxamine 5'-phosphate oxidase: pdxH.
Pyridoxamine => Pyridoxamine phosphate. ATP + Pyridoxamine <=> ADP + Pyridoxamine phosphate (R02493, EC 2.7.1.35). Catalysed by pyridoxine kinase: pdxY.

Name of this pathway: Vitamin B6 metabolism - Nocardioides panacisoli
KEGG pathway npc00750
Class: Metabolism > Metabolism of cofactors and vitamins

[Modules complete in this genome]
Pyridoxal phosphate biosynthesis, R5P + glyceraldehyde-3P + glutamine => pyridoxal-P (M00916)
